L-proline degradation into L-glutamate in Paraburkholderia diazotrophica

Class: Amino-acid degradation. Proteins placed by automatic annotation (unreviewed entries).

Sub-pathway: L-glutamate from L-proline
Step 2 of 2: L-glutamate gamma-semialdehyde dehydrogenase (EC 1.2.1.88). Genes: SAMN05192539_10095 (A0A1H6XM55)
  L-glutamate 5-semialdehyde + NAD(+) + H2O = L-glutamate + NADH + 2 H(+) [RHEA:30235]
Step 2 of 2: L-glutamate gamma-semialdehyde dehydrogenase (EC 1.2.1.88); proline dehydrogenase (EC 1.5.5.2). Genes: SAMN05192539_10099 (A0A1H6XU03), SAMN05192539_102549 (A0A1H7D8M7)
  L-glutamate 5-semialdehyde + NAD(+) + H2O = L-glutamate + NADH + 2 H(+) [RHEA:30235]
  L-proline + a quinone = (S)-1-pyrroline-5-carboxylate + a quinol + H(+) [RHEA:23784]
